Target: Commd8
Organism: Rattus norvegicus (translated from human by orthology)
Evidence: text mining, prediction, high-throughput screens or automatic expansion of pathway diagrams; not curated as such by hand
Identifier: B0K015

Text-mined or predicted regulation:
- Transcription factors without a cited paper, each regulates transcription of Commd8: A0A8I5ZMQ8, Ets1, Fos, Foxa1, Mitf, Tfap2c [PAZAR, DoRothEA confidence D]; Max, Nfe2, Nrf1, Usf2 [ENCODE-proximal]